Ribosome 50S subunit in Collinsella aerofaciens C11

Genome GCF_003856815.1 (Actinomycetota); 32 of 33 orthologous groups present.

- RplA, Ribosomal protein L1 (COG0081): CV096_RS02325 (WP_022093892.1, 235 aa)
- RplB, Ribosomal protein L2 (COG0090): CV096_RS02615 (WP_118079381.1, 276 aa)
- RplC, Ribosomal protein L3 (COG0087): CV096_RS02600 (WP_089572481.1, 206 aa)
- RplD, Ribosomal protein L4 (COG0088): CV096_RS02605 (WP_006235032.1, 208 aa)
- RplE, Ribosomal protein L5 (COG0094): CV096_RS02835 (WP_006235260.1, 185 aa)
- RplF, Ribosomal protein L6P/L9E (COG0097): CV096_RS02850 (WP_006235263.1, 178 aa)
- RplI, Ribosomal protein L9 (COG0359): CV096_RS00125 (WP_089572584.1, 179 aa)
- RplJ, Ribosomal protein L10 (COG0244): CV096_RS02415 (WP_055250258.1, 173 aa)
- RplK, Ribosomal protein L11 (COG0080): CV096_RS02320 (WP_022093893.1, 142 aa)
- RplL, Ribosomal protein L7/L12 (COG0222): CV096_RS02420 (WP_124785987.1, 125 aa)
- RplM, Ribosomal protein L13 (COG0102): CV096_RS01865 (WP_226812397.1, 146 aa)
- RplN, Ribosomal protein L14 (COG0093): CV096_RS02650 (WP_006235041.1, 122 aa)
- RplO, Ribosomal protein L15 (COG0200): CV096_RS02870 (WP_006235267.1, 149 aa)
- RplP, Ribosomal protein L16/L10AE (COG0197): CV096_RS02635 (WP_052044118.1, 151 aa)
- RplQ, Ribosomal protein L17 (COG0203): CV096_RS02920 (WP_006235277.1, 155 aa)
- RplR, Ribosomal protein L18 (COG0256): CV096_RS02855 (WP_006235264.1, 122 aa)
- RplS, Ribosomal protein L19 (COG0335): CV096_RS04395 (WP_006236098.1, 113 aa)
- RplT, Ribosomal protein L20 (COG0292): CV096_RS07220 (WP_022094123.1, 119 aa)
- RplU, Ribosomal protein L21 (COG0261): CV096_RS04315 (WP_035138585.1, 124 aa)
- RplV, Ribosomal protein L22 (COG0091): CV096_RS02625 (WP_006235036.1, 123 aa)
- RplW, Ribosomal protein L23 (COG0089): CV096_RS02610 (WP_006235033.1, 95 aa)
- RplX, Ribosomal protein L24 (COG0198): CV096_RS02655 (WP_006235043.1, 101 aa)
- RpmA, Ribosomal protein L27 (COG0211): CV096_RS04320 (WP_006236075.1, 85 aa)
- RpmB, Ribosomal protein L28 (COG0227): CV096_RS04500 (WP_022094725.1, 62 aa)
- RpmC, Ribosomal protein L29 (COG0255): CV096_RS02640 (WP_006235039.1, 71 aa)
- RpmD, Ribosomal protein L30/L7E (COG1841): CV096_RS02865 (WP_006235266.1, 60 aa)
- RpmE, Ribosomal protein L31 (COG0254): CV096_RS03010 (WP_006235303.1, 141 aa)
- RpmF, Ribosomal protein L32 (COG0333): CV096_RS05565 (WP_022094017.1, 59 aa)
- RpmG, Ribosomal protein L33 (COG0267): CV096_RS02300 (WP_117655047.1, 49 aa)
- RpmH, Ribosomal protein L34 (COG0230): CV096_RS10155 (WP_019127408.1, 44 aa)
- RpmI, Ribosomal protein L35 (COG0291): CV096_RS07225 (WP_006234422.1, 63 aa)
- RpmJ, Ribosomal protein L36 (COG0257): CV096_RS02895 (WP_006363204.1, 37 aa)
Not found in this genome: RplY (COG1825)
